Transport in Rhodopirellula sallentina SM41
Subsystem of EMBL GEMs Rhodopirellula sallentina SM41, a genome-scale metabolic model of Rhodopirellula sallentina SM41. It holds 54 reactions and 43 genes.
The model file names no subsystems; reactions are grouped by the subsystem or pathway that their identifiers have in BiGG, VMH, KEGG or MetaCyc, so a group may be only a fragment of its pathway.

- H+ [extracellular space] + 2-Phosphoglycolate [extracellular space] ⇌ 2-Phosphoglycolate [cytosol] + H+ [cytosol]. 2 Phosphoglycolate transport inout via proton symport, no gene assigned.
- Adenosine [extracellular space] + H+ [extracellular space] → Adenosine [cytosol] + H+ [cytosol]. Adenosine transport in via proton symport, encoded by WP_008677028.1.
- L-Arabinose [extracellular space] + H+ [extracellular space] ⇌ L-Arabinose [cytosol] + H+ [cytosol]. L-arabinose transport via proton symport, encoded by WP_008680654.1 or WP_044300897.1.
- ATP [cytosol] + Calcium [cytosol] + H2O [cytosol] → ADP [cytosol] + H+ [cytosol] + Phosphate [cytosol] + Calcium [extracellular space]. Calcium efflux  via ABC system (EC 3.6.3, 3.6.3.8), encoded by WP_081613881.1.
- ATP [cytosol] + Cadmium [cytosol] + H2O [cytosol] → ADP [cytosol] + H+ [cytosol] + Phosphate [cytosol] + Cadmium [extracellular space]. Cadmium transport out via ABC system (EC 3.6.3.46), encoded by WP_008688976.1.
- ATP [cytosol] + H2O [cytosol] + Cellulose (n=6 repeating units) [extracellular space] → ADP [cytosol] + H+ [cytosol] + Phosphate [cytosol] + Cellulose (n=6 repeating units) [cytosol]. Oligo-cellulose (6) transport via ABC system, no gene assigned.
- Citrate [extracellular space] + Co2+ [extracellular space] + H+ [extracellular space] → Citrate [cytosol] + Co2+ [cytosol] + H+ [cytosol]. Citrate transport in via Co complex, no gene assigned.
- H+ [cytosol] + 2 Chloride [extracellular space] ⇌ 2 Chloride [cytosol] + H+ [extracellular space]. Chloride transport via proton antiport (2:1) (periplasm), no gene assigned.
- ATP [cytosol] + Cu2+ [cytosol] + H2O [cytosol] → ADP [cytosol] + H+ [cytosol] + Phosphate [cytosol] + Cu2+ [extracellular space]. Copper export via ATPase (EC 3.6.3.4), encoded by WP_008688976.1 or WP_085980020.1.
- Cytidine [extracellular space] + H+ [extracellular space] → Cytidine [cytosol] + H+ [cytosol]. Cytidine transport in via proton symport, encoded by WP_008677028.1.
- Dihydroxyacetone [extracellular space] ⇌ Dihydroxyacetone [cytosol]. Dihydroxyacetone transport via facilitated diffusion, no gene assigned.
- ATP [cytosol] + H2O [cytosol] + Fe2+ [extracellular space] → ADP [cytosol] + Fe2+ [cytosol] + H+ [cytosol] + Phosphate [cytosol]. Iron (II) transport via ABC system, encoded by WP_008686723.1.
- Phosphoenolpyruvate [cytosol] + D-Fructose [extracellular space] → D-Fructose 1-phosphate [cytosol] + Pyruvate [cytosol]. D-fructose transport via PEP:Pyr PTS, encoded by WP_008674217.1 or (WP_008674217.1 and WP_008674219.1 and WP_008674221.1).
- D-Galactose [extracellular space] + H+ [extracellular space] → D-Galactose [cytosol] + H+ [cytosol]. D galactose transport in via proton symport, encoded by WP_008674975.1 or WP_044300897.1.
- D-Galacturonate [extracellular space] + H+ [extracellular space] ⇌ D-Galacturonate [cytosol] + H+ [cytosol]. D-galacturonate transport via proton symport, reversible, encoded by WP_008687709.1.
- D-Gluconate [extracellular space] + H+ [extracellular space] ⇌ D-Gluconate [cytosol] + H+ [cytosol]. D-gluconate transport via proton symport, reversible, encoded by WP_008685542.1 or WP_081613892.1.
- D-Glucuronate [extracellular space] + H+ [extracellular space] ⇌ D-Glucuronate [cytosol] + H+ [cytosol]. D-glucuronate transport via proton symport, reversible, encoded by WP_008687709.1.
- ATP [cytosol] + H2O [cytosol] + Beta-1,3/1,4-glucan (Barley, n=6, Glc beta1->3,4 Glc) [extracellular space] → ADP [cytosol] + H+ [cytosol] + Phosphate [cytosol] + Beta-1,3/1,4-glucan (Barley, n=6, Glc beta1->3,4 Glc) [cytosol]. Glucan transport via ATP transporter, no gene assigned.
- ATP [cytosol] + H2O [cytosol] + Beta-1,3/1,4-glucan (Barley, n=4, Glc beta1->3,4 Glc) [extracellular space] → ADP [cytosol] + H+ [cytosol] + Phosphate [cytosol] + Beta-1,3/1,4-glucan (Barley, n=4, Glc beta1->3,4 Glc) [cytosol]. Glucan transport via ATP transporter, no gene assigned.
- Glycine betaine [extracellular space] + H+ [extracellular space] ⇌ Glycine betaine [cytosol] + H+ [cytosol]. Glycine betaine transport via proton symport, reversible, no gene assigned.
- H+ [periplasm] + Hexadecanoate (n-C16:0) [periplasm] → H+ [cytosol] + Hexadecanoate (n-C16:0) [cytosol]. Hexadecanoate transport via proton symport, encoded by WP_008687558.1.
- ATP [cytosol] + H2O [cytosol] + Hexanesulfonate [extracellular space] → ADP [cytosol] + H+ [cytosol] + Phosphate [cytosol] + Hexanesulfonate [cytosol]. Hexanesulfonate transport via ABC system, no gene assigned.
- Indole 3 acetaldehyde [cytosol] ⇌ Indole 3 acetaldehyde [extracellular space]. Indoleacetaldehyde transport  extracellular, no gene assigned.
- H+ [extracellular space] + Myo-Inositol [extracellular space] ⇌ H+ [cytosol] + Myo-Inositol [cytosol]. Inositol transport in via proton symport, no gene assigned.
- Potassium [extracellular space] → Potassium [cytosol]. Potassium transport via uniport (facilitated diffusion), encoded by WP_008682305.1.
- ATP [cytosol] + H2O [cytosol] + Laminaribiose [extracellular space] → ADP [cytosol] + H+ [cytosol] + Phosphate [cytosol] + Laminaribiose [cytosol]. Laminoribiose transport via ABC-transporter, no gene assigned.
- L-Lysine [cytosol] + H+ [extracellular space] → H+ [cytosol] + L-Lysine [extracellular space]. L lysine transport out via proton antiport reversible, encoded by WP_008689055.1.
- H+ [extracellular space] + D-Malate [extracellular space] → H+ [cytosol] + D-Malate [cytosol]. D malate transport in via proton symport, no gene assigned.
- L-Lactate [cytosol] + Sodium [cytosol] + 2 H+ [extracellular space] + L-Malate [extracellular space] → 2 H+ [cytosol] + L-Malate [cytosol] + L-Lactate [extracellular space] + Sodium [extracellular space]. Malate HNa lactate antiporter, encoded by WP_008683701.1.
- ATP [cytosol] + H2O [cytosol] + Maltohexaose [extracellular space] → ADP [cytosol] + H+ [cytosol] + Maltohexaose [cytosol] + Phosphate [cytosol]. Maltohexaose transport via ABC system, no gene assigned.
- Phosphoenolpyruvate [cytosol] + D-Mannose [extracellular space] → D-Mannose 6-phosphate [cytosol] + Pyruvate [cytosol]. D-mannose transport via PEP:Pyr PTS, encoded by WP_008674217.1 and WP_008674219.1 and WP_008674221.1.
- ATP [cytosol] + H2O [cytosol] + Mannotetraose [extracellular space] → ADP [cytosol] + H+ [cytosol] + Phosphate [cytosol] + Mannotetraose [cytosol]. Mannotetraose transport via ABC transporter, no gene assigned.
- Magnesium [extracellular space] → Magnesium [cytosol]. Magnesium transport in/out via permease (no H+), encoded by WP_008687195.1.
- ATP [cytosol] + H2O [cytosol] + Mn2+ [extracellular space] → ADP [cytosol] + H+ [cytosol] + Mn2+ [cytosol] + Phosphate [cytosol]. Manganese transport via ABC system (EC 3.6.3.35), encoded by WP_008675444.1 and WP_008682458.1 and WP_008686814.1 and WP_008686816.1.
- ATP [cytosol] + H2O [cytosol] + Molybdate [extracellular space] → ADP [cytosol] + H+ [cytosol] + Molybdate [cytosol] + Phosphate [cytosol]. Molybdate transport via ABC system (EC 3.6.3.29), encoded by WP_008684171.1 and WP_008684173.1 and WP_008684175.1.
- 4 H+ [cytosol] + Sodium [cytosol] + NADH [cytosol] + Ubiquinone-8 [cytosol] → NAD+ [cytosol] + Ubiquinol-8 [cytosol] + 3 H+ [periplasm] + Sodium [periplasm]. NADH: quinone oxidoreductas, NQR-type, encoded by WP_008686821.1 and WP_008686823.1 and WP_008686825.1 and WP_008686827.1 and WP_008686829.1 and WP_008686831.1.
- Sodium [cytosol] + 2 H+ [extracellular space] → 2 H+ [cytosol] + Sodium [extracellular space]. Sodium proton antiporter (H:NA is 2), encoded by WP_044304062.1.
- H+ [periplasm] + Ammonium [periplasm] → H+ [cytosol] + Ammonium [cytosol]. Ammonia ireversible transport (periplasm), encoded by WP_044302459.1.
- H+ [periplasm] + Octadecanoate (n-C18:0) [periplasm] → H+ [cytosol] + Octadecanoate (n-C18:0) [cytosol]. Octadecanoate transport via proton symport, no gene assigned.
- H+ [periplasm] + Octadecenoate (n-C18:1) [periplasm] → H+ [cytosol] + Octadecenoate (n-C18:1) [cytosol]. Octadecenoate transport via proton symport, no gene assigned.
- Phthiocerol dimycocerosate A (Mtb) [cytosol] → Phthiocerol dimycocerosate A (Mtb) [extracellular space]. Pdima translocase, no gene assigned.
- ATP [cytosol] + H2O [cytosol] + Phosphate [extracellular space] → ADP [cytosol] + H+ [cytosol] + 2 Phosphate [cytosol]. Phosphate transport via ABC system (EC 3.6.3.27), encoded by WP_008678445.1.
- 3 Sodium [extracellular space] + Phosphate [extracellular space] → 3 Sodium [cytosol] + Phosphate [cytosol]. Phosphate transport in/out via three Na+ symporter, encoded by WP_044302226.1.
- ATP [cytosol] + H2O [cytosol] + D-Ribose [extracellular space] → ADP [cytosol] + H+ [cytosol] + Phosphate [cytosol] + D-Ribose [cytosol]. D-ribose transport via ABC system (EC 3.6.3.17), encoded by WP_008676323.1 and WP_008676326.1 and WP_008676328.1 and WP_008676330.1.
- H+ [extracellular space] + Shikimate [extracellular space] ⇌ H+ [cytosol] + Shikimate [cytosol]. SKMt2, no gene assigned.
- H+ [extracellular space] + Sulfate [extracellular space] → H+ [cytosol] + Sulfate [cytosol]. Sulfate transport in via proton symport, encoded by WP_008681549.1.
- Sulfur [extracellular space] ⇌ Sulfur [cytosol]. Sulfur diffusion, spontaneous (no gene).
- Succinate [cytosol] + L-tartrate [extracellular space] ⇌ L-tartrate [cytosol] + Succinate [extracellular space]. Tartrate/succinate antiporter, no gene assigned.
- H+ [extracellular space] + Thymidine [extracellular space] → H+ [cytosol] + Thymidine [cytosol]. Thymidine transport in via proton symport, encoded by WP_008677028.1.
- H+ [extracellular space] + L-Threonine [extracellular space] ⇌ H+ [cytosol] + L-Threonine [cytosol]. L threonine reversible transport via proton symport, encoded by WP_081613774.1.
- ATP [cytosol] + H2O [cytosol] + Xylotriose [extracellular space] → ADP [cytosol] + H+ [cytosol] + Phosphate [cytosol] + Xylotriose [cytosol]. Xylotriose ABC transport, no gene assigned.
- ATP [cytosol] + H2O [cytosol] + Xylan (4 backbone units, 1 glcur side chain) [extracellular space] → ADP [cytosol] + H+ [cytosol] + Phosphate [cytosol] + Xylan (4 backbone units, 1 glcur side chain) [cytosol]. Oligo-xylan ABC transport, no gene assigned.
- ATP [cytosol] + H2O [cytosol] + Xylobiose [extracellular space] → ADP [cytosol] + H+ [cytosol] + Phosphate [cytosol] + Xylobiose [cytosol]. Xylobiose ABC transport, no gene assigned.
- H+ [extracellular space] + D-Xylose [extracellular space] → H+ [cytosol] + D-Xylose [cytosol]. D-xylose transport in via proton symport, encoded by WP_008687407.1 or WP_044300897.1.